Mycolic acid biosynthesis - Brucella pseudintermedia
KEGG pathway bpsn00074
Organism: Brucella pseudintermedia (Prokaryotes > Bacteria > Alphaproteobacteria > Brucella)
Derived from the reference map by orthology, which does not show that the pathway is active here.
Class: Metabolism > Lipid metabolism

Reactions
* Malonyl-CoA + Acyl-carrier protein => Malonyl-[acyl-carrier protein]. Malonyl-CoA + Acyl-carrier protein <=> CoA + Malonyl-[acyl-carrier protein] (R01626, EC 2.3.1.39). Catalysed by [acyl-carrier-protein] S-malonyltransferase: fabD (NIK97_11770).
* Apo-[acyl-carrier protein] => Acyl-carrier protein. CoA + Apo-[acyl-carrier protein] <=> Adenosine 3',5'-bisphosphate + Acyl-carrier protein (R01625, EC 2.7.8.7). Catalysed by holo-[acyl-carrier protein] synthase: acpS (NIK97_00795).

Other genes on the map
* NIK97_11780: acyl carrier protein [K02078]
